Pathway: Bacterial secretion system - Campylobacter bilis
KEGG pathway cbii03070
Organism: Campylobacter bilis (Prokaryotes > Bacteria > Campylobacterota > Campylobacter)
Projected from a reference pathway through KEGG orthologs, so not all of it need apply to this organism.
Only part of this genome's gene assignments is listed here.
Class: Environmental Information Processing > Membrane transport

Gram-negative bacteria secrete a wide range of proteins whose functions include biogenesis of organelles, such as pilli and flagella, nutrient acquisition, virulence, and efflux of drugs and other toxins. Six distinct secretion systems have been shown to mediate protein export through the inner and outer membranes of Gram-negative bacteria. These pathways are highly conserved throughout the Gram-negative bacterial species. In Gram-positive bacteria, secreted proteins are commonly translocated across the single membrane by the Sec pathway or the two-arginine (Tat) pathway.

## Genes
* secA (ACEN41_04060): preprotein translocase subunit SecA [K03070; EC 7.4.2.8]
* secE (ACEN41_01885): preprotein translocase subunit SecE [K03073]
* secF (ACEN41_04715): protein translocase subunit SecF [K03074]
* secG (ACEN41_00755): preprotein translocase subunit SecG [K03075]
* secY (ACEN41_07305): preprotein translocase subunit SecY [K03076]
* ffh (ACEN41_03035): signal recognition particle protein [K03106; EC 3.6.5.4]
* ftsY (ACEN41_05235): signal recognition particle-docking protein FtsY [K03110]
* ACEN41_05110: sec-independent protein translocase protein TatA [K03116]
* tatC (ACEN41_02460): twin-arginine translocase subunit TatC [K03118]
* yajC (ACEN41_04725): preprotein translocase subunit YajC [K03210]
